XMP biosynthesis via de novo pathway in Panagrellus redivivus

Class: Purine metabolism. Proteins placed by automatic annotation (unreviewed entries).

Sub-pathway: XMP from IMP
Step 1 of 1: IMP dehydrogenase (EC 1.1.1.205). Genes: A0A7E4ZRP2
  IMP + NAD(+) + H2O = XMP + NADH + H(+) [RHEA:11708]
